Glycerol degradation via glycerol kinase pathway in Nonomuraea longispora

Class: Polyol metabolism. Proteins placed by automatic annotation (unreviewed entries).

Sub-pathway: sn-glycerol 3-phosphate from glycerol
Step 1 of 1: glycerol kinase (EC 2.7.1.30). Genes: glpK (E1267_09565, A0A4R4NLH9), glpK (E1267_08165, A0A4R4NPR4)
  glycerol + ATP = sn-glycerol 3-phosphate + ADP + H(+) [RHEA:21644]
